Butanoate metabolism - Intrasporangium calvum
KEGG pathway ica00650
Organism: Intrasporangium calvum (Prokaryotes > Bacteria > Actinomycetota > Intrasporangium)
Derived from the reference map by orthology, which does not show that the pathway is active here.
Only part of this genome's gene assignments is listed here.
Class: Metabolism > Carbohydrate metabolism

GABA (gamma-Aminobutyrate) shunt (module M00027, partly present)
Step 1: L-Glutamate => 4-Aminobutanoate. Reaction R00261.
Step 2: 4-Aminobutanoate <=> Succinate semialdehyde. 4-Aminobutanoate + 2-Oxoglutarate <=> Succinate semialdehyde + L-Glutamate (R01648, EC 2.6.1.19). Catalysed by 4-aminobutyrate aminotransferase / (S)-3-amino-2-methylpropionate transaminase / 5-aminovalerate transaminase: Intca_2870.
Step 3: Succinate semialdehyde => Succinate. Succinate semialdehyde + NAD+ + H2O <=> Succinate + NADH + H+ (R00713, EC 1.2.1.16). Catalysed by succinate-semialdehyde dehydrogenase / glutarate-semialdehyde dehydrogenase: Intca_2248. Alternatively: Succinate semialdehyde + NADP+ + H2O <=> Succinate + NADPH + H+ (R00714, EC 1.2.1.16, 1.2.1.79). Catalysed by succinate-semialdehyde dehydrogenase / glutarate-semialdehyde dehydrogenase: Intca_2248.

Ketone body biosynthesis, acetyl-CoA => acetoacetate/3-hydroxybutyrate/acetone (module M00088, partly present)
Step 1: Acetyl-CoA <=> Acetoacetyl-CoA. 2 Acetyl-CoA <=> CoA + Acetoacetyl-CoA (R00238, EC 2.3.1.9). Catalysed by acetyl-CoA C-acetyltransferase: Intca_0938, Intca_1413, Intca_1890, Intca_2410.
Step 2: Acetoacetyl-CoA + Acetyl-CoA => (S)-3-Hydroxy-3-methylglutaryl-CoA. Reaction R01978.
Step 3: (S)-3-Hydroxy-3-methylglutaryl-CoA => Acetoacetate + Acetyl-CoA. (S)-3-Hydroxy-3-methylglutaryl-CoA <=> Acetyl-CoA + Acetoacetate (R01360, EC 4.1.3.4). Catalysed by hydroxymethylglutaryl-CoA lyase: Intca_0734, Intca_1827.
Step 4: Acetoacetate <=> (R)-3-Hydroxybutanoate. (R)-3-Hydroxybutanoate + NAD+ <=> Acetoacetate + NADH + H+ (R01361, EC 1.1.1.30). Catalysed by 3-hydroxybutyrate dehydrogenase: Intca_1917.
Step 5: From the product of step 3: Acetoacetate => Acetone. Reaction R01366.

Further reactions
- Acetoacetate <=> Acetoacetyl-CoA. Succinyl-CoA + Acetoacetate <=> Succinate + Acetoacetyl-CoA (R00410, EC 2.8.3.5). Catalysed by 3-oxoacid CoA-transferase subunit A: Intca_1274; 3-oxoacid CoA-transferase subunit B: Intca_1273.
- Propan-2-ol <=> Acetone. Propan-2-ol + NAD+ <=> Acetone + NADH + H+ (R10703, EC 1.1.1.-). Catalysed by NAD+-dependent secondary alcohol dehydrogenase Adh1: Intca_0337.
- Succinate <=> Fumarate. Quinone + Succinate <=> Hydroquinone + Fumarate (R02164, EC 1.3.5.1). Catalysed by succinate dehydrogenase flavoprotein subunit: Intca_1202; succinate dehydrogenase iron-sulfur subunit: Intca_1201; succinate dehydrogenase cytochrome b subunit: Intca_1203.
- Pyruvate => (S)-2-Acetolactate. (S)-2-Acetolactate + CO2 <=> 2 Pyruvate (R00226, EC 2.2.1.6). Catalysed by acetolactate synthase I/II/III large subunit: Intca_2043, Intca_2363; acetolactate synthase I/III small subunit: Intca_2362.
- Pyruvate => Acetyl-CoA. 2 Reduced ferredoxin + Acetyl-CoA + CO2 + 2 H+ <=> 2 Oxidized ferredoxin + Pyruvate + CoA (R01196, EC 1.2.7.1, 1.2.7.11). Catalysed by 2-oxoglutarate/2-oxoacid ferredoxin oxidoreductase subunit alpha: Intca_0709; 2-oxoglutarate/2-oxoacid ferredoxin oxidoreductase subunit beta: Intca_0708; pyruvate-ferredoxin/flavodoxin oxidoreductase: Intca_3070.
- Butanal => Butanoyl-CoA. Butanal + CoA + NAD+ <=> Butanoyl-CoA + NADH + H+ (R01172, EC 1.2.1.10). Catalysed by acetaldehyde dehydrogenase: Intca_1095.
- Crotonoyl-CoA <=> (S)-3-Hydroxybutanoyl-CoA. (S)-3-Hydroxybutanoyl-CoA <=> Crotonoyl-CoA + H2O (R03026, EC 4.2.1.150, 4.2.1.17). Catalysed by enoyl-CoA hydratase: Intca_0259, Intca_2395; short-chain-enoyl-CoA hydratase: Intca_0376.
- (S)-3-Hydroxybutanoyl-CoA <=> Acetoacetyl-CoA. (S)-3-Hydroxybutanoyl-CoA + NADP+ <=> Acetoacetyl-CoA + NADPH + H+ (R01976, EC 1.1.1.157). Catalysed by 3-hydroxybutyryl-CoA dehydrogenase: Intca_0237, Intca_2421.
- Crotonoyl-CoA => Butanoyl-CoA. Butanoyl-CoA + NADP+ <=> Crotonoyl-CoA + NADPH + H+ (R09738, EC 1.3.1.86). Catalysed by crotonyl-CoA reductase: Intca_2418.
